Pathway: Steroid biosynthesis - Nostoc cf. commune
KEGG pathway ncf00100
Organism: Nostoc cf. commune (Prokaryotes > Bacteria > Cyanobacteriota > Nostoc)
The steps and any description are KEGG's general ones. This genome's genes are matched to them by orthology.
Only part of this genome's gene assignments is listed here.
Class: Metabolism > Lipid metabolism

## Reactions
- trans,trans-Farnesyl diphosphate => Presqualene diphosphate. 2 trans,trans-Farnesyl diphosphate <=> Diphosphate + Presqualene diphosphate (R00702, EC 2.5.1.21). Catalysed by farnesyl-diphosphate farnesyltransferase: ANSO36C_52700.
- Presqualene diphosphate => Squalene. Presqualene diphosphate + NADPH + H+ <=> Diphosphate + Squalene + NADP+ (R02872, EC 2.5.1.21). Catalysed by farnesyl-diphosphate farnesyltransferase: ANSO36C_52700.
